Organism: Trichoderma arundinaceum. Proteins placed by automatic annotation (unreviewed entries).

Sub-pathway: thiamine diphosphate from thiamine
Step 1 of 1: thiamine diphosphokinase (EC 2.7.6.2). Genes: TARUN_151 (A0A395P488)
  thiamine + ATP = thiamine diphosphate + AMP + H(+) [RHEA:11576]

Sub-pathway: thiamine phosphate from 4-amino-2-methyl-5-diphosphomethylpyrimidine and 4-methyl-5-(2-phosphoethyl)-thiazole
Step 1 of 1: thiamine phosphate synthase (EC 2.5.1.3); hydroxyethylthiazole kinase (EC 2.7.1.50). Genes: TARUN_2202 (A0A395NV52)
  2-(2-carboxy-4-methylthiazol-5-yl)ethyl phosphate + 4-amino-2-methyl-5-(diphosphooxymethyl)pyrimidine + 2 H(+) = thiamine phosphate + CO2 + diphosphate [RHEA:47848]
  4-methyl-5-(2-phosphooxyethyl)-thiazole + 4-amino-2-methyl-5-(diphosphooxymethyl)pyrimidine + H(+) = thiamine phosphate + diphosphate [RHEA:22328]
  2-[(2R,5Z)-2-carboxy-4-methylthiazol-5(2H)-ylidene]ethyl phosphate + 4-amino-2-methyl-5-(diphosphooxymethyl)pyrimidine + 2 H(+) = thiamine phosphate + CO2 + diphosphate [RHEA:47844]
  5-(2-hydroxyethyl)-4-methylthiazole + ATP = 4-methyl-5-(2-phosphooxyethyl)-thiazole + ADP + H(+) [RHEA:24212]

Not placed at a step:
Member. Genes: TARUN_10095 (A0A395N7S3)
  N(6)-(pyridoxal phosphate)-L-lysyl-[4-amino-5-hydroxymethyl-2-methylpyrimidine phosphate synthase] + L-histidyl-[4-amino-5-hydroxymethyl-2-methylpyrimidine phosphate synthase] + 2 Fe(3+) + 4 H2O = L-lysyl-[4-amino-5-hydroxymethyl-2-methylpyrimidine phosphate synthase] + (2S)-2-amino-5-hydroxy-4-oxopentanoyl-[4-amino-5-hydroxymethyl-2-methylpyrimidine phosphate synthase] + 4-amino-2-methyl-5-(phosphooxymethyl)pyrimidine + 3-oxopropanoate + 2 Fe(2+) + 2 H(+) [RHEA:65756]

Pathway: thiamine diphosphate biosynthesis (cofactor biosynthesis) in Trichoderma arundinaceum.
